Organism: Bos taurus
Category: Metabolite Pathway / Metabolic
Propagated by homology from SMP0030880

Description:
Estrone (also known as oestrone) is a weak endogenous estrogen, a steroid and minor female sex hormone. Estrone is synthesized from cholesterol and secreted from gonads. Endoplasmic reticulum (ER) is the place that estrone undergoes primary metabolism. Estrone sulfate and estrone glucuronide are the conjugated product of estrone; and CYP450 can hydroxylate estrone into catechol estrogens. The enzyme catechol O-methyltransferase catalyzes the conversion of 2-hydroxyestrone into 2-methoxyestrone which is used to synthesize 2-methoxyestrone 3-glucuronide via the membrane-associated massive multimer UDP-glucuronosyltransferase 1-1. Estrone can also be reversibly converted into estradiol by estradiol 17-beta-dehydrogenase 1. This same enzyme can reversibly convert 16a-hydroxyestrone (synthesized from estrone via cytochrome P450 3A5) into estriol. Estriol is alternatively synthesized from estradiol via cytochrome P450 3A5.

Reactions:
1. Phosphoadenosine phosphosulfate + Estrone => Adenosine 3',5'-diphosphate + Estrone sulfate; catalyst: Estrogen sulfotransferase (SULT1E1); EC 2.8.2.4; in Cytosol
2. Oxygen + NADPH + Estrone + Hydrogen Ion => Water + 16a-Hydroxyestrone + NADP; catalyst: Cytochrome P450 3A28 (CYP3A28); in Endoplasmic Reticulum Membrane
3. Hydrogen Ion + NADH + 16a-Hydroxyestrone <=> Estriol + NAD; catalyst: Retinol dehydrogenase 8 (RDH8); in Cytosol
4. Hydrogen Ion + Estrone + NADPH <=> NADP + Estradiol; catalyst: Retinol dehydrogenase 8 (RDH8); EC 1.1.1.62; in Cytosol
5. Oxygen + Estradiol + NADPH + Hydrogen Ion => Water + Estriol + NADP; catalyst: Cytochrome P450 3A28 (CYP3A28); in Endoplasmic Reticulum Membrane
6. NADH + Oxygen + Estrone + Hydrogen Ion => Water + NAD + 2-Hydroxyestrone; catalyst: Cytochrome P450 2U1 (CYP2U1); in Endoplasmic Reticulum Membrane
7. 2-Hydroxyestrone + S-Adenosylmethionine => S-Adenosylhomocysteine + 2-Methoxyestrone; catalyst: Catechol O-methyltransferase (COMT); in Cytosol
8. Uridine diphosphate glucuronic acid + 2-Methoxyestrone => Uridine 5'-diphosphate + 2-Methoxyestrone 3-glucuronide; catalyst: UDP-glucuronosyltransferase 1-1 (SDF2L1, ERP29, HSPA5, PDIA4, P4HB, PPIB, UGT3A2, DNAJB11); EC 2.4.1.17; in Endoplasmic Reticulum Membrane
9. Uridine diphosphate glucuronic acid + Estrone => Estrone glucuronide + Uridine 5'-diphosphate; catalyst: UDP-glucuronosyltransferase 1-1 (SDF2L1, ERP29, HSPA5, PDIA4, P4HB, PPIB, UGT3A2, DNAJB11); EC 2.4.1.17; in Endoplasmic Reticulum Membrane

Proteins:
Estrogen sulfotransferase (SULT1E1, P19217); Cytochrome P450 2U1 (CYP2U1, Q0IIF9); UDP-glucuronosyltransferase 3A1 (UGT3A2, Q1LZI1); Catechol O-methyltransferase (COMT, A7MBI7); Cytochrome P450 3A28 (CYP3A28, P79102); Endoplasmic reticulum resident protein 29 (ERP29, Q17QC3); DnaJ homolog subfamily B member 11 (DNAJB11, Q3ZBA6); Endoplasmic reticulum chaperone BiP (HSPA5, A7E3V5); Protein disulfide-isomerase (P4HB, P05307); Protein disulfide-isomerase A4 (PDIA4, Q0V8E1); Peptidyl-prolyl cis-trans isomerase B (PPIB, Q5E9F4); Stromal cell-derived factor 2-like protein 1 (SDF2L1, Q3T083); Retinol dehydrogenase 8 (RDH8, Q9N126)

Metabolites:
16a-Hydroxyestrone; 2-Hydroxyestrone; 2-Methoxyestrone; 2-Methoxyestrone 3-glucuronide; Adenosine 3',5'-diphosphate; Estradiol; Estriol; Estrone; Estrone glucuronide; Estrone sulfate; Hydrogen Ion; NAD; NADH; NADP; NADPH; Oxygen; Phosphoadenosine phosphosulfate; S-Adenosylhomocysteine; S-Adenosylmethionine; Uridine 5'-diphosphate; Uridine diphosphate glucuronic acid; Water

References:
PMID 3271383, PMID 3270501, PMID 1900200, PMID 16305752, PMID 3619939, PMID 2351674, PMID 8013656, PMID 8010972, PMID 9738895, PMID 10753906

Pathway: Estrone Metabolism (SMP0087272, PW088291)